Isoprenoid biosynthesis in Turicimonas muris YL45

Genome GCF_016696765.1 (Betaproteobacteria); 11 of 18 orthologous groups present.

- GlpA, Glycerol-3-phosphate dehydrogenase (COG0578; EC 1.1.5.3): I5Q81_RS04325 (WP_066593987.1, 475 aa)
  a quinone + sn-glycerol 3-phosphate = dihydroxyacetone phosphate + a quinol
- GpsA, Glycerol-3-phosphate dehydrogenase (COG0240; EC 1.1.1.94): I5Q81_RS12905 (WP_066592045.1, 326 aa)
  (1) sn-glycerol 3-phosphate + NAD(+) = dihydroxyacetone phosphate + NADH + H(+). (2) sn-glycerol 3-phosphate + NADP(+) = dihydroxyacetone phosphate + NADPH + H(+)
- Idi, Isopentenyldiphosphate isomerase (COG1443; EC 5.3.3.2): I5Q81_RS09215 (WP_066590575.1, 286 aa)
  isopentenyl diphosphate = dimethylallyl diphosphate
- LldD, Isopentenyl-diphosphate delta-isomerase (COG1304; EC 5.3.3.2): I5Q81_RS05665 (WP_201415730.1, 391 aa)
  isopentenyl diphosphate = dimethylallyl diphosphate
- Dxr, 1-deoxy-D-xylulose 5-phosphate reductoisomerase (COG0743; EC 1.1.1.267): I5Q81_RS01985 (WP_066592974.1, 389 aa)
  2-C-methyl-D-erythritol 4-phosphate + NADP(+) = 1-deoxy-D-xylulose 5-phosphate + NADPH + H(+)
- IspA, Geranylgeranyl pyrophosphate synthase (COG0142; EC 2.5.1.10): I5Q81_RS01450 (WP_066592771.1, 302 aa), I5Q81_RS07655 (WP_066595046.1, 326 aa)
  isopentenyl diphosphate + (2E)-geranyl diphosphate = (2E,6E)-farnesyl diphosphate + diphosphate
- IspD, 2-C-methyl-D-erythritol 4-phosphate cytidylyltransferase (COG1211; EC 2.7.7.60): I5Q81_RS01495 (WP_066592788.1, 235 aa)
  2-C-methyl-D-erythritol 4-phosphate + CTP + H(+) = 4-CDP-2-C-methyl-D-erythritol + diphosphate
- IspE, 4-diphosphocytidyl-2-C-methyl-D-erythritol 2-phosphate synthase (COG1947; EC 2.7.1.148): I5Q81_RS06200 (WP_066594578.1, 296 aa)
  4-CDP-2-C-methyl-D-erythritol + ATP = 4-CDP-2-C-methyl-D-erythritol 2-phosphate + ADP + H(+)
- IspF, 2-C-methyl-D-erythritol 2,4-cyclodiphosphate synthase (COG0245; EC 4.6.1.12): I5Q81_RS01500 (WP_066592790.1, 161 aa)
  4-CDP-2-C-methyl-D-erythritol 2-phosphate = 2-C-methyl-D-erythritol 2,4-cyclic diphosphate + CMP
- IspG, 4-hydroxy-3-methylbut-2-enyl diphosphate synthase IspG/GcpE (COG0821; EC 1.17.7.1;EC 1.17.7.3): I5Q81_RS09445 (WP_066590647.1, 409 aa)
  (2E)-4-hydroxy-3-methylbut-2-enyl diphosphate + 2 oxidized [2Fe-2S]-[ferredoxin] + H2O = 2-C-methyl-D-erythritol 2,4-cyclic diphosphate + 2 reduced [2Fe-2S]-[ferredoxin] + H(+); (2E)-4-hydroxy-3-methylbut-2-enyl diphosphate + oxidized [flavodoxin] + H2O + 2 H(+) = 2-C-methyl-D-erythritol 2,4-cyclic diphosphate + reduced [flavodoxin]
- IspH, 4-Hydroxy-3-methylbut-2-enyl diphosphate reductase IspH (COG0761; EC 1.17.7.4): I5Q81_RS10030 (WP_066590861.1, 319 aa)
  (1) isopentenyl diphosphate + 2 oxidized [2Fe-2S]-[ferredoxin] + H2O = (2E)-4-hydroxy-3-methylbut-2-enyl diphosphate + 2 reduced [2Fe-2S]-[ferredoxin] + 2 H(+). (2) dimethylallyl diphosphate + 2 oxidized [2Fe-2S]-[ferredoxin] + H2O = (2E)-4-hydroxy-3-methylbut-2-enyl diphosphate + 2 reduced [2Fe-2S]-[ferredoxin] + 2 H(+)
Not found in this genome: DAK1 (COG2376), GldA (COG0371), PksG (COG3425), HMG1 (COG1257), ERG12 (COG1577), ERG8 (COG3890), MVD1 (COG3407)
